Pathway: ATP-dependent chromatin remodeling - Penicillium psychrofluorescens
KEGG pathway ppsf03082
Organism: Penicillium psychrofluorescens (Eukaryotes > Fungi > Ascomycetes > Eurotiomycetes)
Projected from a reference pathway through KEGG orthologs, so not all of it need apply to this organism.
Only part of this genome's gene assignments is listed here.
Class: Genetic Information Processing > Chromosome

Genes:
rvb1 (300795774): RuvB-like protein 1 [K04499; EC 5.6.2.4]
PFLUO_LOCUS1090 (300786554): ubiquitin carboxyl-terminal hydrolase L5 [K05610; EC 3.4.19.12]
rpdA (300790216): histone deacetylase 1/2 [K06067; EC 3.5.1.98]
PFLUO_LOCUS5698 (300791671): transformation/transcription domain-associated protein [K08874]
PFLUO_LOCUS5525 (300791480): histone-binding protein RBBP4 [K10752]
htz1 (300791737): histone H2A [K11251]
PFLUO_LOCUS841 (300794685): histone H2A [K11251]
PFLUO_LOCUS9261 (300795631): histone acetyltransferase HTATIP [K11304; EC 2.3.1.48]
PFLUO_LOCUS8092 (300794332): DNA methyltransferase 1-associated protein 1 [K11324]
PFLUO_LOCUS9218 (300795583): actin-related protein 4 [K11400]
PFLUO_LOCUS7505 (300793680): SWI/SNF-related matrix-associated actin-dependent regulator of chromatin subfamily B member 1 [K11648]
rscE (300792488): SWI/SNF-related matrix-associated actin-dependent regulator of chromatin subfamily C [K11649]
PFLUO_LOCUS1850 (300787398): SWI/SNF-related matrix-associated actin-dependent regulator of chromatin subfamily D [K11650]
PFLUO_LOCUS8780 (300795096): SWI/SNF-related matrix-associated actin-dependent regulator of chromatin subfamily A member 5 [K11654; EC 5.6.2.-]
swr1 (300789289): helicase SRCAP/SWR1 [K11661; EC 5.6.2.-]
arp6 (300789365): actin-related protein 6 [K11662]
PFLUO_LOCUS2576 (300788204): zinc finger HIT domain-containing protein 1 [K11663]
ino80 (300792479): chromatin-remodeling ATPase INO80 [K11665; EC 5.6.2.-]
PFLUO_LOCUS3903 (300789679): actin-related protein 8 [K11673]
